# TLR4
Organism: Equus caballus
Protein name: Toll-like receptor 4

Ligands in cell-cell communication lists:
1. AHSG: listed by ConnectomeDB2025; inferred from the human pair; PMID 22842477
2. ANXA2: listed by ConnectomeDB2025; inferred from the human pair; PMID 19965653
3. BGN (Biglycan): listed by ConnectomeDB2025; inferred from the human pair; PMID 16025156
4. CCN1: listed by ConnectomeDB2025; inferred from the human pair; PMID 32144270
5. CIRBP: listed by ConnectomeDB2025; inferred from the human pair; PMID 24097189
6. CXCL10: listed by ConnectomeDB2025; inferred from the human pair; PMID 28724396
7. DCN (Decorin): listed by ConnectomeDB2025; inferred from the human pair; PMID 22087031
8. FGA (Fibrinogen alpha chain (Fragment)): listed by ConnectomeDB2025; inferred from the human pair; PMID 24661950
9. FGB (Fibrinogen beta chain (Fragment)): listed by ConnectomeDB2025; inferred from the human pair; PMID 24661950
10. FGG: listed by ConnectomeDB2025; inferred from the human pair; PMID 24661950
11. HMGB1 (High mobility group protein B1): listed by ConnectomeDB2025; inferred from the human pair; PMID 20348922
12. HSP90B1: listed by ConnectomeDB2025; inferred from the human pair; PMID 11912201
13. HSPA1B: listed by ConnectomeDB2025; inferred from the human pair; PMID 22528050
14. HSPA4: listed by ConnectomeDB2025; inferred from the human pair; PMID 27925208
15. LOC100058771: listed by ConnectomeDB2025; inferred from the human pair; PMID 34369876
16. LOC100067869: listed by ConnectomeDB2025; inferred from the human pair; PMID 31076532
17. LOC100069029: listed by ConnectomeDB2025; inferred from the human pair; PMID 28844702
18. MMP9: listed by ConnectomeDB2025; inferred from the human pair; PMID 21873432
19. NAMPT: listed by ConnectomeDB2025; inferred from the human pair; PMID 26272519
20. PRG4: listed by ConnectomeDB2025; inferred from the human pair; PMID 26643105
21. RBP4 (Retinol-binding protein 4): listed by ConnectomeDB2025; inferred from the human pair; PMID 33214151
22. RETN: listed by ConnectomeDB2025; inferred from the human pair; PMID 19754671
23. S100A1: listed by ConnectomeDB2025; inferred from the human pair; PMID 24833748
24. S100A12: listed by ConnectomeDB2025; inferred from the human pair; PMID 23611140
25. S100A4: listed by ConnectomeDB2025; inferred from the human pair; PMID 24643522
26. S100A8: listed by ConnectomeDB2025; inferred from the human pair; PMID 17767165, 26329314
27. S100A9: listed by ConnectomeDB2025; inferred from the human pair; PMID 17767165, 28137827
28. SAA: listed by ConnectomeDB2025; inferred from the human pair; PMID 35247611
29. SFTPA1 (Pulmonary surfactant-associated protein A): listed by ConnectomeDB2025; inferred from the human pair; PMID 16754682
30. SFTPD: listed by ConnectomeDB2025; inferred from the human pair; PMID 16834340
31. TNC: listed by ConnectomeDB2025; inferred from the human pair; PMID 29150600
32. WNT5A: listed by ConnectomeDB2025; inferred from the human pair; PMID 31098409
33. ZG16B: listed by ConnectomeDB2025; inferred from the human pair; PMID 20802527